UMP biosynthesis via de novo pathway in Weissella kandleri

Class: Pyrimidine metabolism. Proteins placed by automatic annotation (unreviewed entries).

Sub-pathway: (S)-dihydroorotate from bicarbonate
Step 1 of 3: carbamoyl-phosphate synthase (glutamine-hydrolyzing) (EC 6.3.5.5); glutaminase (EC 3.5.1.2). Genes: carA (IV73_GL000255, A0A0R2JLS4)
  hydrogencarbonate + L-glutamine + 2 ATP + H2O = carbamoyl phosphate + L-glutamate + 2 ADP + phosphate + 2 H(+) [RHEA:18633]
  L-glutamine + H2O = L-glutamate + NH4(+) [RHEA:15889]
